Base excision repair - Xylocopilactobacillus apis
KEGG pathway xak03410
Organism: Xylocopilactobacillus apis (Prokaryotes > Bacteria > Bacilli > Xylocopilactobacillus)
Projected from a reference pathway through KEGG orthologs, so not all of it need apply to this organism.
Class: Genetic Information Processing > Replication and repair

Base excision repair (BER) is the predominant DNA damage repair pathway for the processing of small base lesions, derived from oxidation and alkylation damages. BER is normally defined as DNA repair initiated by lesion-specific DNA glycosylases and completed by either of the two sub-pathways: short-patch BER where only one nucleotide is replaced and long-patch BER where 2-13 nucleotides are replaced. Each sub-pathway of BER relies on the formation of protein complexes that assemble at the site of the DNA lesion and facilitate repair in a coordinated fashion. This process of complex formation appears to provide an increase in specificity and efficiency to the BER pathway, thereby facilitating the maintenance of genome integrity by preventing the accumulation of highly toxic repair intermediates.

## Genes
  nth (KIMC2_08640): endonuclease III [K10773; EC 3.2.2.-, 4.2.99.18]
  ung (KIMC2_03990): uracil-DNA glycosylase [K03648; EC 3.2.2.27]
  KIMC2_19760: putative 3-methyladenine DNA glycosylase [K03652; EC 3.2.2.21]
  mutM (KIMC2_09560): formamidopyrimidine-DNA glycosylase [K10563; EC 3.2.2.23, 4.2.99.18]
  tagI (KIMC2_17810): DNA-3-methyladenine glycosylase I [K01246; EC 3.2.2.20]
  KIMC2_04030: exodeoxyribonuclease III [K01142; EC 3.1.11.2]
  nfo (KIMC2_00930): putative endonuclease 4 [K01151; EC 3.1.21.2]
  KIMC2_09570: DNA polymerase [K02335; EC 2.7.7.7]
  recJ (KIMC2_08260): single-stranded-DNA-specific exonuclease [K07462; EC 3.1.-.-]
  ligA (KIMC2_10100): DNA ligase [K01972; EC 6.5.1.2]
